# DNA replication - Kocuria rosea
KEGG pathway krs03030
Organism: Kocuria rosea (Prokaryotes > Bacteria > Actinomycetota > Kocuria)
The steps and any description are KEGG's general ones. This genome's genes are matched to them by orthology.
Class: Genetic Information Processing > Replication and repair

[Genes]
  EQG70_06570: 3'-5' exonuclease [K02342; EC 2.7.7.7]
  EQG70_07260: DNA polymerase III subunit epsilon [K02342; EC 2.7.7.7]
  EQG70_11175: DNA polymerase III subunit alpha [K02337; EC 2.7.7.7]
  EQG70_03710: DNA polymerase III subunit gamma and tau [K02343; EC 2.7.7.7]
  EQG70_14015: DNA polymerase III subunit delta' [K02341; EC 2.7.7.7]
  holA (EQG70_09510): DNA polymerase III subunit delta [K02340; EC 2.7.7.7]
  EQG70_00010: DNA polymerase III subunit beta [K02338; EC 2.7.7.7]
  dnaB (EQG70_17855): replicative DNA helicase [K02314; EC 5.6.2.3]
  EQG70_12035: DNA primase [K02316; EC 2.7.7.101]
  EQG70_07885: single-stranded DNA-binding protein [K03111]
  ssb (EQG70_17905): single-stranded DNA-binding protein [K03111]
  EQG70_13705: DUF4440 domain-containing protein [K03469; EC 3.1.26.4]
  EQG70_07720: ribonuclease HII [K03470; EC 3.1.26.4]
  polA (EQG70_10725): DNA polymerase I [K02335; EC 2.7.7.7]
  ligA (EQG70_12170): NAD-dependent DNA ligase LigA [K01972; EC 6.5.1.2]
